A KEGG organism pathway
Organism: Pseudomonas inefficax (Prokaryotes > Bacteria > other Gammaproteobacteria > Pseudomonas)
Projected from a reference pathway through KEGG orthologs, so not all of it need apply to this organism.
Only part of this genome's gene assignments is listed here.

## Reaction sequence 1 (genes listed for only part of it)
Step 1: Acetyl-[acyl-carrier protein] + Malonyl-[acyl-carrier protein] => Acetoacetyl-[acp]. Acetyl-[acyl-carrier protein] + Malonyl-[acyl-carrier protein] <=> Acetoacetyl-[acp] + CO2 + Acyl-carrier protein (R04355, EC 2.3.1.179, 2.3.1.41). Catalysed by 3-oxoacyl-[acyl-carrier-protein] synthase I: fabB (RIN61_02970); 3-oxoacyl-[acyl-carrier-protein] synthase II: fabF (RIN61_19110).
Step 2: Acetoacetyl-[acp] <=> (3R)-3-Hydroxybutanoyl-[acyl-carrier protein]. Reaction R04533.
Step 3: (3R)-3-Hydroxybutanoyl-[acyl-carrier protein] <=> But-2-enoyl-[acyl-carrier protein]. (3R)-3-Hydroxybutanoyl-[acyl-carrier protein] <=> But-2-enoyl-[acyl-carrier protein] + H2O (R04428, EC 4.2.1.59). Catalysed by 3-hydroxyacyl-[acyl-carrier protein] dehydratase / trans-2-decenoyl-[acyl-carrier protein] isomerase: fabA (RIN61_02965); 3-hydroxyacyl-[acyl-carrier-protein] dehydratase: fabZ (RIN61_17535).
Step 4: But-2-enoyl-[acyl-carrier protein] <=> Butyryl-[acp]. Butyryl-[acp] + NAD+ <=> But-2-enoyl-[acyl-carrier protein] + NADH + H+ (R04429, EC 1.3.1.9). Catalysed by enoyl-[acyl-carrier protein] reductase / trans-2-enoyl-CoA reductase (NAD+): RIN61_07420.
Step 5: Butyryl-[acp] + Malonyl-[acyl-carrier protein] => 3-Oxohexanoyl-[acp]. Butyryl-[acp] + Malonyl-[acyl-carrier protein] <=> 3-Oxohexanoyl-[acp] + CO2 + Acyl-carrier protein (R04952, EC 2.3.1.179, 2.3.1.41). Catalysed by 3-oxoacyl-[acyl-carrier-protein] synthase I: fabB; 3-oxoacyl-[acyl-carrier-protein] synthase II: fabF.
Step 6: 3-Oxohexanoyl-[acp] <=> (3R)-3-Hydroxyhexanoyl-[acyl-carrier protein]. Reaction R04953.
Step 7: (3R)-3-Hydroxyhexanoyl-[acyl-carrier protein] <=> trans-Hex-2-enoyl-[acp]. (3R)-3-Hydroxyhexanoyl-[acyl-carrier protein] <=> trans-Hex-2-enoyl-[acp] + H2O (R04954, EC 4.2.1.59). Catalysed by 3-hydroxyacyl-[acyl-carrier protein] dehydratase / trans-2-decenoyl-[acyl-carrier protein] isomerase: fabA; 3-hydroxyacyl-[acyl-carrier-protein] dehydratase: fabZ.
Step 8: trans-Hex-2-enoyl-[acp] <=> Hexanoyl-[acp]. Hexanoyl-[acp] + NAD+ <=> trans-Hex-2-enoyl-[acp] + NADH + H+ (R04955, EC 1.3.1.9). Catalysed by enoyl-[acyl-carrier protein] reductase / trans-2-enoyl-CoA reductase (NAD+): RIN61_07420.
Step 9: Hexanoyl-[acp] + Malonyl-[acyl-carrier protein] => 3-Oxooctanoyl-[acp]. Hexanoyl-[acp] + Malonyl-[acyl-carrier protein] <=> 3-Oxooctanoyl-[acp] + CO2 + Acyl-carrier protein (R04957, EC 2.3.1.179, 2.3.1.41). Catalysed by 3-oxoacyl-[acyl-carrier-protein] synthase I: fabB; 3-oxoacyl-[acyl-carrier-protein] synthase II: fabF.
Step 10: 3-Oxooctanoyl-[acp] <=> (3R)-3-Hydroxyoctanoyl-[acyl-carrier protein]. Reaction R04536.
Step 11: (3R)-3-Hydroxyoctanoyl-[acyl-carrier protein] <=> trans-Oct-2-enoyl-[acp]. (3R)-3-Hydroxyoctanoyl-[acyl-carrier protein] <=> trans-Oct-2-enoyl-[acp] + H2O (R04537, EC 4.2.1.59). Catalysed by 3-hydroxyacyl-[acyl-carrier protein] dehydratase / trans-2-decenoyl-[acyl-carrier protein] isomerase: fabA; 3-hydroxyacyl-[acyl-carrier-protein] dehydratase: fabZ.
Step 12: trans-Oct-2-enoyl-[acp] <=> Octanoyl-[acp]. Octanoyl-[acp] + NAD+ <=> trans-Oct-2-enoyl-[acp] + NADH + H+ (R04958, EC 1.3.1.9). Catalysed by enoyl-[acyl-carrier protein] reductase / trans-2-enoyl-CoA reductase (NAD+): RIN61_07420.
Step 13: Octanoyl-[acp] + Malonyl-[acyl-carrier protein] => 3-Oxodecanoyl-[acp]. Octanoyl-[acp] + Malonyl-[acyl-carrier protein] <=> 3-Oxodecanoyl-[acp] + CO2 + Acyl-carrier protein (R04960, EC 2.3.1.179, 2.3.1.41). Catalysed by 3-oxoacyl-[acyl-carrier-protein] synthase I: fabB; 3-oxoacyl-[acyl-carrier-protein] synthase II: fabF.
Step 14: 3-Oxodecanoyl-[acp] <=> (3R)-3-Hydroxydecanoyl-[acyl-carrier protein]. Reaction R04534.
Step 15: (3R)-3-Hydroxydecanoyl-[acyl-carrier protein] <=> trans-Dec-2-enoyl-[acp]. (3R)-3-Hydroxydecanoyl-[acyl-carrier protein] <=> trans-Dec-2-enoyl-[acp] + H2O (R04535, EC 4.2.1.59). Catalysed by 3-hydroxyacyl-[acyl-carrier protein] dehydratase / trans-2-decenoyl-[acyl-carrier protein] isomerase: fabA; 3-hydroxyacyl-[acyl-carrier-protein] dehydratase: fabZ.
Step 16: trans-Dec-2-enoyl-[acp] <=> Decanoyl-[acp]. Decanoyl-[acp] + NAD+ <=> trans-Dec-2-enoyl-[acp] + NADH + H+ (R04961, EC 1.3.1.9). Catalysed by enoyl-[acyl-carrier protein] reductase / trans-2-enoyl-CoA reductase (NAD+): RIN61_07420.
Step 17: Decanoyl-[acp] + Malonyl-[acyl-carrier protein] => 3-Oxododecanoyl-[acp]. Decanoyl-[acp] + Malonyl-[acyl-carrier protein] <=> 3-Oxododecanoyl-[acp] + CO2 + Acyl-carrier protein (R04963, EC 2.3.1.179, 2.3.1.41). Catalysed by 3-oxoacyl-[acyl-carrier-protein] synthase I: fabB; 3-oxoacyl-[acyl-carrier-protein] synthase II: fabF.
Step 18: 3-Oxododecanoyl-[acp] <=> (3R)-3-Hydroxydodecanoyl-[acyl-carrier protein]. Reaction R04964.
Step 19: (3R)-3-Hydroxydodecanoyl-[acyl-carrier protein] <=> trans-Dodec-2-enoyl-[acp]. (3R)-3-Hydroxydodecanoyl-[acyl-carrier protein] <=> trans-Dodec-2-enoyl-[acp] + H2O (R04965, EC 4.2.1.59). Catalysed by 3-hydroxyacyl-[acyl-carrier protein] dehydratase / trans-2-decenoyl-[acyl-carrier protein] isomerase: fabA; 3-hydroxyacyl-[acyl-carrier-protein] dehydratase: fabZ.
Step 20: trans-Dodec-2-enoyl-[acp] <=> Dodecanoyl-[acyl-carrier protein]. Dodecanoyl-[acyl-carrier protein] + NAD+ <=> trans-Dodec-2-enoyl-[acp] + NADH + H+ (R04724, EC 1.3.1.9). Catalysed by enoyl-[acyl-carrier protein] reductase / trans-2-enoyl-CoA reductase (NAD+): RIN61_07420.
Step 21: Dodecanoyl-[acyl-carrier protein] + Malonyl-[acyl-carrier protein] => 3-Oxotetradecanoyl-[acp]. Dodecanoyl-[acyl-carrier protein] + Malonyl-[acyl-carrier protein] <=> 3-Oxotetradecanoyl-[acp] + CO2 + Acyl-carrier protein (R04726, EC 2.3.1.179, 2.3.1.41). Catalysed by 3-oxoacyl-[acyl-carrier-protein] synthase I: fabB; 3-oxoacyl-[acyl-carrier-protein] synthase II: fabF.
Step 22: 3-Oxotetradecanoyl-[acp] <=> (3R)-3-Hydroxytetradecanoyl-[acyl-carrier protein]. Reaction R04566.
Step 23: (3R)-3-Hydroxytetradecanoyl-[acyl-carrier protein] <=> trans-Tetradec-2-enoyl-[acp]. (3R)-3-Hydroxytetradecanoyl-[acyl-carrier protein] <=> trans-Tetradec-2-enoyl-[acp] + H2O (R04568, EC 4.2.1.59). Catalysed by 3-hydroxyacyl-[acyl-carrier protein] dehydratase / trans-2-decenoyl-[acyl-carrier protein] isomerase: fabA; 3-hydroxyacyl-[acyl-carrier-protein] dehydratase: fabZ.
Step 24: trans-Tetradec-2-enoyl-[acp] <=> Tetradecanoyl-[acp]. Tetradecanoyl-[acp] + NAD+ <=> trans-Tetradec-2-enoyl-[acp] + NADH + H+ (R04966, EC 1.3.1.9). Catalysed by enoyl-[acyl-carrier protein] reductase / trans-2-enoyl-CoA reductase (NAD+): RIN61_07420.
Step 25: Tetradecanoyl-[acp] + Malonyl-[acyl-carrier protein] => 3-Oxohexadecanoyl-[acp]. Tetradecanoyl-[acp] + Malonyl-[acyl-carrier protein] <=> 3-Oxohexadecanoyl-[acp] + CO2 + Acyl-carrier protein (R04968, EC 2.3.1.179, 2.3.1.41). Catalysed by 3-oxoacyl-[acyl-carrier-protein] synthase I: fabB; 3-oxoacyl-[acyl-carrier-protein] synthase II: fabF.
Step 26: 3-Oxohexadecanoyl-[acp] <=> (3R)-3-Hydroxypalmitoyl-[acyl-carrier protein]. Reaction R04543.
Step 27: (3R)-3-Hydroxypalmitoyl-[acyl-carrier protein] <=> trans-Hexadec-2-enoyl-[acp]. (3R)-3-Hydroxypalmitoyl-[acyl-carrier protein] <=> trans-Hexadec-2-enoyl-[acp] + H2O (R04544, EC 4.2.1.59). Catalysed by 3-hydroxyacyl-[acyl-carrier protein] dehydratase / trans-2-decenoyl-[acyl-carrier protein] isomerase: fabA; 3-hydroxyacyl-[acyl-carrier-protein] dehydratase: fabZ.
Step 28: trans-Hexadec-2-enoyl-[acp] <=> Hexadecanoyl-[acp]. Hexadecanoyl-[acp] + NAD+ <=> trans-Hexadec-2-enoyl-[acp] + NADH + H+ (R04969, EC 1.3.1.9). Catalysed by enoyl-[acyl-carrier protein] reductase / trans-2-enoyl-CoA reductase (NAD+): RIN61_07420.

## Reaction sequence 2 (genes listed for only part of it)
Step 1: Acetyl-CoA <=> Malonyl-CoA. ATP + Acetyl-CoA + HCO3- <=> ADP + Orthophosphate + Malonyl-CoA (R00742, EC 6.4.1.2). Catalysed by acetyl-CoA carboxylase, biotin carboxylase subunit: accC (RIN61_14700); acetyl-CoA carboxylase carboxyl transferase subunit alpha: accA (RIN61_17560); acetyl-CoA carboxylase carboxyl transferase subunit beta: accD (RIN61_19295); acetyl-CoA carboxylase biotin carboxyl carrier protein: accB (RIN61_14705).
Step 2: Malonyl-CoA => Malonyl-[acyl-carrier protein]. Malonyl-CoA + Acyl-carrier protein <=> CoA + Malonyl-[acyl-carrier protein] (R01626, EC 2.3.1.39). Catalysed by [acyl-carrier-protein] S-malonyltransferase: fabD (RIN61_19095).
Step 3: From the substrate of step 1: Acetyl-CoA => Acetyl-[acyl-carrier protein]. Reaction R01624.
Step 4: Acetyl-[acyl-carrier protein] + Malonyl-[acyl-carrier protein] => Acetoacetyl-[acp]. Reaction R04355 (fabB, fabF), as in step 1 of reaction sequence 1.

## Further reactions
Hexadecanoic acid => Palmitoyl-CoA. ATP + Hexadecanoic acid + CoA <=> AMP + Palmitoyl-CoA + Diphosphate (R01280, EC 6.2.1.3). Catalysed by long-chain-fatty-acid---CoA ligase: fadD1 (RIN61_04475), fadD2 (RIN61_04480).
Acyl-[acyl-carrier protein] + Malonyl-[acyl-carrier protein] => 3-Oxoacyl-[acyl-carrier protein]. Acyl-[acyl-carrier protein] + Malonyl-[acyl-carrier protein] <=> 3-Oxoacyl-[acyl-carrier protein] + CO2 + Acyl-carrier protein (R02768, EC 2.3.1.179, 2.3.1.41). Catalysed by 3-oxoacyl-[acyl-carrier-protein] synthase I: fabB; 3-oxoacyl-[acyl-carrier-protein] synthase II: fabF.
(3R)-3-Hydroxyacyl-[acyl-carrier protein] <=> trans-2,3-Dehydroacyl-[acyl-carrier protein]. (3R)-3-Hydroxyacyl-[acyl-carrier protein] <=> trans-2,3-Dehydroacyl-[acyl-carrier protein] + H2O (R10208, EC 4.2.1.59). Catalysed by 3-hydroxyacyl-[acyl-carrier protein] dehydratase / trans-2-decenoyl-[acyl-carrier protein] isomerase: fabA; 3-hydroxyacyl-[acyl-carrier-protein] dehydratase: fabZ.
trans-2,3-Dehydroacyl-[acyl-carrier protein] <=> Acyl-[acyl-carrier protein]. Acyl-[acyl-carrier protein] + NAD+ <=> trans-2,3-Dehydroacyl-[acyl-carrier protein] + NADH + H+ (R01403, EC 1.3.1.9). Catalysed by enoyl-[acyl-carrier protein] reductase / trans-2-enoyl-CoA reductase (NAD+): RIN61_07420.
Hexadecanoyl-[acp] + Malonyl-[acyl-carrier protein] => 3-Oxostearoyl-[acp]. Hexadecanoyl-[acp] + Malonyl-[acyl-carrier protein] <=> 3-Oxostearoyl-[acp] + Acyl-carrier protein + CO2 (R07762, EC 2.3.1.179, 2.3.1.41). Catalysed by 3-oxoacyl-[acyl-carrier-protein] synthase I: fabB; 3-oxoacyl-[acyl-carrier-protein] synthase II: fabF.
(3R)-3-Hydroxyoctadecanoyl-[acyl-carrier protein] <=> (2E)-Octadecenoyl-[acp]. (3R)-3-Hydroxyoctadecanoyl-[acyl-carrier protein] <=> (2E)-Octadecenoyl-[acp] + H2O (R07764, EC 2.3.1.-, 4.2.1.-). Catalysed by 3-hydroxyacyl-[acyl-carrier-protein] dehydratase: fabZ.
trans-Dec-2-enoyl-[acp] <=> cis-Dec-3-enoyl-[acp] (R07639, EC 5.3.3.14). Catalysed by 3-hydroxyacyl-[acyl-carrier protein] dehydratase / trans-2-decenoyl-[acyl-carrier protein] isomerase: fabA.
Long-chain fatty acid => Long-chain acyl-CoA. ATP + Long-chain fatty acid + CoA <=> AMP + Diphosphate + Long-chain acyl-CoA (R00390, EC 6.2.1.3). Catalysed by long-chain-fatty-acid---CoA ligase: fadD1, fadD2.

The pathway described above: Fatty acid biosynthesis - Pseudomonas inefficax
KEGG pathway pix00061
Class: Metabolism > Lipid metabolism

## Modules complete in this genome
beta-Oxidation, acyl-CoA synthesis (M00086)
Fatty acid biosynthesis, elongation (M00083)
